MapMan bin: Cytoskeleton organisation > microfilament network > myosin microfilament-based motor protein activities > myosin receptor (MyoB)
Species: Lotus japonicus
Database: MapMan bin assignment (MapMan store resource 543)
Identifier: 20.2.4.3
Parent bin: Cytoskeleton organisation > microfilament network > myosin microfilament-based motor protein activities

Genes assigned to this bin (7):
- lotjagi1g1v0092400
- lotjagi1g1v0186000
- lotjagi1g1v0783100
- lotjagi4g1v0196000_lc
- lotjagi4g1v0243600
- lotjagi4g1v0358700
- lotjagi5g1v0177500
